Purine metabolism in Sporolactobacillus terrae DSM 11697
Subsystem of EMBL GEMs Sporolactobacillus terrae DSM 11697, a genome-scale metabolic model of Sporolactobacillus terrae DSM 11697. It holds 3 reactions and 3 genes.
The model file names no subsystems; reactions are grouped by the subsystem or pathway that their identifiers have in BiGG, VMH, KEGG or MetaCyc, so a group may be only a fragment of its pathway.

reaction | equation | compartment | EC | gene rule | PMID
ALLTNt2r: Allantoin transport in via proton symport | Allantoin [extracellular space] + H+ [extracellular space] <-> Allantoin [cytosol] + H+ [cytosol] | several | - | WP_028977795.1 | -
DADNK: Deoxyadenosine kinase | ATP + Deoxyadenosine -> ADP + DAMP + H+ | cytosol | 2.7.1.76 | WP_028978149.1 | -
NDPK9: Nucleoside diphosphate kinase  ATPIDP | ATP + IDP -> ADP + ITP | cytosol | 2.7.4.6 | WP_028976317.1 | -

Genes: WP_028977795.1, WP_028978149.1, WP_028976317.1